Ligand: UNC5C
Organism: Macaca mulatta

Receptors in cell-cell communication lists:
1. FLRT1: listed by ConnectomeDB2025; inferred from the human pair; PMID 26633812
2. FLRT2: listed by ConnectomeDB2025; inferred from the human pair; PMID 26633812
3. FLRT3: listed by ConnectomeDB2025; inferred from the human pair; PMID 26633812